FMN biosynthesis in Virgibacillus salinus

Class: Cofactor biosynthesis. Proteins placed by automatic annotation (unreviewed entries).

Sub-pathway: FMN from riboflavin (ATP route)
Step 1 of 1: riboflavin kinase (EC 2.7.1.26); FAD synthase (EC 2.7.7.2). Genes: SAMN05216231_2090 (A0A1H1C6B5)
  riboflavin + ATP = FMN + ADP + H(+) [RHEA:14357]
  FMN + ATP + H(+) = FAD + diphosphate [RHEA:17237]
